Lipoprotein biosynthesis (N-acyl transfer) in Desulfovibrio subterraneus

Class: Protein modification. Proteins placed by automatic annotation (unreviewed entries).

Member: apolipoprotein N-acyltransferase (EC 2.3.1.269). Genes: cutE (DSM101010T_21640, A0A7J0BJI5)
  N-terminal S-1,2-diacyl-sn-glyceryl-L-cysteinyl-[lipoprotein] + a glycerophospholipid = N-acyl-S-1,2-diacyl-sn-glyceryl-L-cysteinyl-[lipoprotein] + a 2-acyl-sn-glycero-3-phospholipid + H(+) [RHEA:48228]
